Organism: Pseudooceanicola lipolyticus. Proteins placed by automatic annotation (unreviewed entries).

Sub-pathway: (S)-tetrahydrodipicolinate from L-aspartate
Step 1 of 4: aspartate kinase (EC 2.7.2.4). Genes: CVM52_12055 (A0A2M8J101)
  L-aspartate + ATP = 4-phospho-L-aspartate + ADP [RHEA:23776]
Step 2 of 4: aspartate-semialdehyde dehydrogenase (EC 1.2.1.11). Genes: asd (CVM52_06940, A0A2M8J3P8)
  L-aspartate 4-semialdehyde + phosphate + NADP(+) = 4-phospho-L-aspartate + NADPH + H(+) [RHEA:24284]
Step 3 of 4: 4-hydroxy-tetrahydrodipicolinate synthase (EC 4.3.3.7). Genes: dapA (CVM52_08380, A0A2M8J347)
  L-aspartate 4-semialdehyde + pyruvate = (2S,4S)-4-hydroxy-2,3,4,5-tetrahydrodipicolinate + H2O + H(+) [RHEA:34171]
Step 4 of 4: 4-hydroxy-tetrahydrodipicolinate reductase (EC 1.17.1.8). Genes: dapB (CVM52_18880, A0A2M8IX65)
  (S)-2,3,4,5-tetrahydrodipicolinate + NAD(+) + H2O = (2S,4S)-4-hydroxy-2,3,4,5-tetrahydrodipicolinate + NADH + H(+) [RHEA:35323]
  (S)-2,3,4,5-tetrahydrodipicolinate + NADP(+) + H2O = (2S,4S)-4-hydroxy-2,3,4,5-tetrahydrodipicolinate + NADPH + H(+) [RHEA:35331]

Sub-pathway: LL-2,6-diaminopimelate from (S)-tetrahydrodipicolinate (succinylase route)
Step 1 of 3: 2,3,4,5-tetrahydropyridine-2,6-dicarboxylate N-succinyltransferase (EC 2.3.1.117). Genes: dapD (CVM52_08995, A0A2M8J2N0)
  (S)-2,3,4,5-tetrahydrodipicolinate + succinyl-CoA + H2O = (S)-2-succinylamino-6-oxoheptanedioate + CoA [RHEA:17325]
Step 3 of 3: succinyl-diaminopimelate desuccinylase (EC 3.5.1.18). Genes: dapE (CVM52_25335, A0A2M8ITJ1)
  N-succinyl-(2S,6S)-2,6-diaminopimelate + H2O = (2S,6S)-2,6-diaminopimelate + succinate [RHEA:22608]

Sub-pathway: DL-2,6-diaminopimelate from LL-2,6-diaminopimelate
Step 1 of 1: diaminopimelate epimerase (EC 5.1.1.7). Genes: dapF (CVM52_09200, A0A2M8J2L6)
  (2S,6S)-2,6-diaminopimelate = meso-2,6-diaminopimelate [RHEA:15393]

Sub-pathway: L-lysine from DL-2,6-diaminopimelate
Step 1 of 1: diaminopimelate decarboxylase (EC 4.1.1.20). Genes: lysA (CVM52_08775, A0A2M8J2M3)
  meso-2,6-diaminopimelate + H(+) = L-lysine + CO2 [RHEA:15101]

Pathway: L-lysine biosynthesis via DAP pathway (amino-acid biosynthesis) in Pseudooceanicola lipolyticus.
